Anaplerotic Reactions in Glaciecola nitratireducens FR1064
Subsystem of EMBL GEMs Glaciecola nitratireducens FR1064, a genome-scale metabolic model of Glaciecola nitratireducens FR1064. It holds 7 reactions and 8 genes.
The model file names no subsystems; reactions are grouped by the subsystem or pathway that their identifiers have in BiGG, VMH, KEGG or MetaCyc, so a group may be only a fragment of its pathway.

1. Isocitrate lyase, EC 4.1.3.1
   Isocitrate => Glyoxylate + Succinate  (cytosol)
   Genes: WP_014108005.1

2. Malate synthase, EC 2.3.3.9
   Acetyl-CoA + Glyoxylate + H2O => CoA + H+ + L-Malate  (cytosol)
   Genes: WP_014108002.1

3. Malic enzyme (NAD), EC 1.1.1.39
   L-Malate + NAD+ => CO2 + NADH + Pyruvate  (cytosol)
   Genes: WP_014107508.1 or WP_014109876.1

4. Inorganic diphosphatase, EC 3.6.1.1
   H2O + Diphosphate => H+ + 2 Phosphate  (cytosol)
   Genes: WP_014107351.1 or WP_014109696.1

5. Inorganic triphosphatase, EC 3.6.1.25
   H2O + Inorganic triphosphate => H+ + Phosphate + Diphosphate  (cytosol)
   Genes: WP_014109696.1

6. Phosphoenolpyruvate carboxylase, EC 4.1.1.31
   CO2 + H2O + Phosphoenolpyruvate => H+ + Oxaloacetate + Phosphate  (cytosol)
   Genes: WP_014107765.1

7. Phosphoenolpyruvate carboxykinase, EC 4.1.1.49
   ATP + Oxaloacetate => ADP + CO2 + Phosphoenolpyruvate  (cytosol)
   Genes: WP_014110258.1

Genes: WP_014108005.1, WP_014108002.1, WP_014107508.1, WP_014109876.1, WP_014107351.1, WP_014109696.1, WP_014107765.1, WP_014110258.1